Organism: Arachidicoccus rhizosphaerae. Proteins placed by automatic annotation (unreviewed entries).

Sub-pathway: chorismate from D-erythrose 4-phosphate and phosphoenolpyruvate
Step 3 of 7: 3-dehydroquinate dehydratase (EC 4.2.1.10). Genes: aroQ (SAMN05192529_13320, A0A1H4CLK5)
  3-dehydroquinate = 3-dehydroshikimate + H2O [RHEA:21096]
Step 5 of 7: shikimate kinase (EC 2.7.1.71). Genes: aroK (SAMN05192529_11476, A0A1H4AEG7)
  shikimate + ATP = 3-phosphoshikimate + ADP + H(+) [RHEA:13121]
Step 6 of 7: 3-phosphoshikimate 1-carboxyvinyltransferase (EC 2.5.1.19). Genes: aroA (SAMN05192529_102209, A0A1H3W9U9)
  3-phosphoshikimate + phosphoenolpyruvate = 5-O-(1-carboxyvinyl)-3-phosphoshikimate + phosphate [RHEA:21256]
Step 7 of 7: chorismate synthase (EC 4.2.3.5). Genes: aroC (SAMN05192529_102211, A0A1H3W7Y9)
  5-O-(1-carboxyvinyl)-3-phosphoshikimate = chorismate + phosphate [RHEA:21020]

Pathway: chorismate biosynthesis (metabolic intermediate biosynthesis) in Arachidicoccus rhizosphaerae.
